A KEGG organism pathway
Organism: Uncultured Sphingopyxis sp. UC10 (Prokaryotes > Bacteria > Alphaproteobacteria > Sphingopyxis)
Projected from a reference pathway through KEGG orthologs, so not all of it need apply to this organism.

[Reactions]
* 2-Hydroxy-2,4-pentadienoate => 4-Hydroxy-2-oxopentanoate. 2-Hydroxy-2,4-pentadienoate + H2O <=> 4-Hydroxy-2-oxopentanoate (R02601, EC 4.2.1.80). Catalysed by 2-keto-4-pentenoate hydratase: SPPYR_0949, SPPYR_3511.
* 4-Hydroxy-2-oxopentanoate => Pyruvate + Acetaldehyde. Acetaldehyde + Pyruvate <=> 4-Hydroxy-2-oxopentanoate (R00750, EC 4.1.3.39). Catalysed by 4-hydroxy 2-oxovalerate aldolase: mhpE (SPPYR_1439).
* Acetaldehyde => Acetyl-CoA. Acetaldehyde + CoA + NAD+ <=> Acetyl-CoA + NADH + H+ (R00228, EC 1.2.1.10). Catalysed by acetaldehyde dehydrogenase: mhpF (SPPYR_1438).
* 2-Hydroxymuconate <=> gamma-Oxalocrotonate (R03966, EC 5.3.2.6). Catalysed by 4-oxalocrotonate tautomerase: SPPYR_3819.

This pathway is Dioxin degradation - Uncultured Sphingopyxis sp. UC10.
KEGG pathway sphu00621
Class: Metabolism > Xenobiotics biodegradation and metabolism
